Organism: Chitinophaga caeni. Proteins placed by automatic annotation (unreviewed entries).

Member: acyl phosphate:glycerol-3-phosphate acyltransferase (EC 2.3.1.275). Genes: plsY (COR50_21290, A0A291QZX6)
  an acyl phosphate + sn-glycerol 3-phosphate = a 1-acyl-sn-glycero-3-phosphate + phosphate [RHEA:34075]
Member: phosphate acyltransferase (EC 2.3.1.274). Genes: plsX (COR50_11980, A0A291QVE5)
  a fatty acyl-[ACP] + phosphate = an acyl phosphate + holo-[ACP] [RHEA:42292]

Pathway: phospholipid metabolism (lipid metabolism) in Chitinophaga caeni.
